Lipoteichoic acid biosynthesis in Enterococcus ureilyticus

Class: Cell wall biogenesis. Proteins placed by automatic annotation (unreviewed entries).

Member: D-alanine--[D-alanyl-carrier protein] ligase (EC 6.2.1.54). Genes: dltA (BCR24_06755, A0A1E5H9E1)
  holo-[D-alanyl-carrier protein] + D-alanine + ATP = D-alanyl-[D-alanyl-carrier protein] + AMP + diphosphate [RHEA:55132]
Other members. Genes: BCR24_06760 (A0A1E5H9D9), BCR24_06770 (A0A1E5HA18), dltC (BCR24_06765, A0A1E5HA94)
